A KEGG organism pathway
Organism: Beutenbergia cavernae (Prokaryotes > Bacteria > Actinomycetota > Beutenbergia)
Derived from the reference map by orthology, which does not show that the pathway is active here.

Reactions
  Propanoyl-CoA <=> Propenoyl-CoA. Propanoyl-CoA + Oxygen <=> Propenoyl-CoA + Hydrogen peroxide (R12356, EC 1.3.3.6). Catalysed by acyl-CoA oxidase: Bcav_3568.
  3-Oxopropanoate => Acetyl-CoA. 3-Oxopropanoate + CoA + NAD+ <=> Acetyl-CoA + CO2 + NADH + H+ (R00705, EC 1.2.1.18, 1.2.1.27). Catalysed by malonate-semialdehyde dehydrogenase (acetylating) / methylmalonate-semialdehyde dehydrogenase: Bcav_4183, Bcav_0729.
  3-Oxopropanoate => Acetyl-CoA. 3-Oxopropanoate + CoA + NADP+ <=> Acetyl-CoA + CO2 + NADPH + H+ (R00706, EC 1.2.1.18). Catalysed by malonate-semialdehyde dehydrogenase (acetylating) / methylmalonate-semialdehyde dehydrogenase: Bcav_4183, Bcav_0729.
  Propanoyl-CoA => (S)-Methylmalonyl-CoA. ATP + Propanoyl-CoA + HCO3- <=> ADP + Orthophosphate + (S)-Methylmalonyl-CoA (R01859, EC 6.4.1.3). Catalysed by acetyl-CoA/propionyl-CoA/long-chain acyl-CoA carboxylase, biotin carboxylase, biotin carboxyl carrier protein: Bcav_1137; propionyl-CoA/long-chain acyl-CoA carboxylase carboxyl transferase subunit: Bcav_1152.
  2-Methylcitrate => (Z)-But-2-ene-1,2,3-tricarboxylate. 2-Methylcitrate <=> (Z)-But-2-ene-1,2,3-tricarboxylate + H2O (R04424, EC 4.2.1.79). Catalysed by 2-methylcitrate dehydratase: Bcav_0567.
  (2S,3R)-3-Hydroxybutane-1,2,3-tricarboxylate <=> Succinate. (2S,3R)-3-Hydroxybutane-1,2,3-tricarboxylate <=> Pyruvate + Succinate (R00409, EC 4.1.3.30). Catalysed by methylisocitrate lyase: Bcav_0568.
  Propanoyl-CoA <=> Propionyladenylate. Propionyladenylate + CoA <=> AMP + Propanoyl-CoA (R00926, EC 6.2.1.1). Catalysed by acetyl-CoA synthetase: Bcav_0611.
  Propionyladenylate <=> Propanoate. ATP + Propanoate <=> Diphosphate + Propionyladenylate (R01354, EC 6.2.1.1). Catalysed by acetyl-CoA synthetase: Bcav_0611.
  Propanoyl phosphate <=> Propanoyl-CoA. Propanoyl-CoA + Orthophosphate <=> Propanoyl phosphate + CoA (R00921, EC 2.3.1.8). Catalysed by phosphate acetyltransferase: Bcav_3048.
  Thiamin diphosphate + 2-Oxobutanoate => 2-(alpha-Hydroxypropyl)thiamine diphosphate. 2-Oxobutanoate + Thiamin diphosphate <=> 2-(alpha-Hydroxypropyl)thiamine diphosphate + CO2 (R10996, EC 1.2.4.4). Catalysed by 2-oxoisovalerate dehydrogenase E1 component subunit alpha: Bcav_3967; 2-oxoisovalerate dehydrogenase E1 component subunit beta: Bcav_3966; 2-oxoisovalerate dehydrogenase E1 component: Bcav_3854.
  2-(alpha-Hydroxypropyl)thiamine diphosphate + Enzyme N6-(lipoyl)lysine <=> Enzyme N6-(S-propyldihydrolipoyl)lysine + Thiamin diphosphate (R10997, EC 1.2.4.4). Catalysed by 2-oxoisovalerate dehydrogenase E1 component subunit alpha: Bcav_3967; 2-oxoisovalerate dehydrogenase E1 component subunit beta: Bcav_3966; 2-oxoisovalerate dehydrogenase E1 component: Bcav_3854.
  Enzyme N6-(S-propyldihydrolipoyl)lysine => Enzyme N6-(dihydrolipoyl)lysine + Propanoyl-CoA. Propanoyl-CoA + Enzyme N6-(dihydrolipoyl)lysine <=> CoA + Enzyme N6-(S-propyldihydrolipoyl)lysine (R10998, EC 2.3.1.168). Catalysed by 2-oxoisovalerate dehydrogenase E2 component (dihydrolipoyl transacylase): Bcav_3965, Bcav_3853.
  Enzyme N6-(dihydrolipoyl)lysine => Enzyme N6-(lipoyl)lysine. Enzyme N6-(dihydrolipoyl)lysine + NAD+ <=> Enzyme N6-(lipoyl)lysine + NADH + H+ (R07618, EC 1.8.1.4). Catalysed by dihydrolipoyl dehydrogenase: Bcav_1863, Bcav_0507.
  Propanoate <=> Propanoyl phosphate. ATP + Propanoate <=> ADP + Propanoyl phosphate (R01353, EC 2.7.2.1). Catalysed by acetate kinase: Bcav_3049.
  Acetyl-CoA => Malonyl-CoA. ATP + Acetyl-CoA + HCO3- <=> ADP + Orthophosphate + Malonyl-CoA (R00742, EC 6.4.1.2). Catalysed by acetyl-CoA/propionyl-CoA/long-chain acyl-CoA carboxylase, biotin carboxylase, biotin carboxyl carrier protein: Bcav_1137.
  (S)-Methylmalonate semialdehyde => Propanoyl-CoA. (S)-Methylmalonate semialdehyde + CoA + NAD+ <=> Propanoyl-CoA + CO2 + NADH + H+ (R00935, EC 1.2.1.27). Catalysed by malonate-semialdehyde dehydrogenase (acetylating) / methylmalonate-semialdehyde dehydrogenase: Bcav_4183, Bcav_0729.
  Succinate <=> Succinyl-CoA. ATP + Succinate + CoA <=> ADP + Orthophosphate + Succinyl-CoA (R00405, EC 6.2.1.5). Catalysed by succinyl-CoA synthetase alpha subunit: Bcav_3016; succinyl-CoA synthetase beta subunit: Bcav_3017.
  2-Hydroxybutanoic acid <=> 2-Oxobutanoate. 2-Hydroxybutanoic acid + NAD+ <=> 2-Oxobutanoate + NADH + H+ (R01000, EC 1.1.1.27). Catalysed by L-lactate dehydrogenase: Bcav_2434.

Compounds on the reference map, across all species
Acetyl-CoA; Succinate; Thiamin diphosphate; Malonyl-CoA; Succinyl-CoA; beta-Alanine; Propanoyl-CoA; 2-Oxobutanoate; Glycerone phosphate; Propanoate; (S)-Lactate; 3-Oxopropanoate; (S)-Lactaldehyde; Propanal; Acrylic acid; Methylglyoxal; Propane-1,2-diol; (S)-Methylmalonyl-CoA; Propynoate; Lactoyl-CoA; Propenoyl-CoA; 3-Hydroxypropanoate; (R)-Methylmalonyl-CoA; Methylmalonate; 2-Methylcitrate; beta-Alanyl-CoA; Propanoyl phosphate; (Z)-But-2-ene-1,2,3-tricarboxylate; (2S,3R)-3-Hydroxybutane-1,2,3-tricarboxylate; Hydroxyacetone; 3-Hydroxypropionyl-CoA; Propane-1-ol; Propionyladenylate; 2-Hydroxybutanoic acid; 3-Oxopropionyl-CoA; (S)-Methylmalonate semialdehyde; Enzyme N6-(lipoyl)lysine; Enzyme N6-(dihydrolipoyl)lysine; 2-(alpha-Hydroxypropyl)thiamine diphosphate; Enzyme N6-(S-propyldihydrolipoyl)lysine; 2-Methyl-trans-aconitate

The pathway described above: Propanoate metabolism - Beutenbergia cavernae
KEGG pathway bcv00640
Class: Metabolism > Carbohydrate metabolism

Modules complete in this genome
  Methylcitrate cycle (M00982)

Related pathways
  Glycolysis / Gluconeogenesis; Citrate cycle (TCA cycle); Glycine, serine and threonine metabolism; Cysteine and methionine metabolism; Valine, leucine and isoleucine degradation; beta-Alanine metabolism; Pyruvate metabolism; C5-Branched dibasic acid metabolism; Pantothenate and CoA biosynthesis
